Glycine cleavage in Candidatus Desulfofervidus auxilii HS1

Genome GCF_001577525.1 (Thermodesulfobacteriota); 5 of 5 orthologous groups present.

- GcvP1, Glycine cleavage system protein P (pyridoxal-binding), N-terminal domain (COG0403; EC 1.4.4.2): HS1_RS01200 (WP_066060354.1, 444 aa)
  N(6)-[(R)-lipoyl]-L-lysyl-[glycine-cleavage complex H protein] + glycine + H(+) = N(6)-[(R)-S(8)-aminomethyldihydrolipoyl]-L-lysyl-[glycine-cleavage complex H protein] + CO2
- GcvP2, Glycine cleavage system protein P (pyridoxal-binding), C-terminal domain (COG1003; EC 1.4.4.2): HS1_RS01195 (WP_066060353.1, 476 aa)
  N(6)-[(R)-lipoyl]-L-lysyl-[glycine-cleavage complex H protein] + glycine + H(+) = N(6)-[(R)-S(8)-aminomethyldihydrolipoyl]-L-lysyl-[glycine-cleavage complex H protein] + CO2
- GcvT, Glycine cleavage system protein T (aminomethyltransferase) (COG0404; EC 2.1.2.10): HS1_RS01210 (WP_066060356.1, 377 aa)
  N(6)-[(R)-S(8)-aminomethyldihydrolipoyl]-L-lysyl-[protein] + (6S)-5,6,7,8-tetrahydrofolate = N(6)-[(R)-dihydrolipoyl]-L-lysyl-[protein] + (6R)-5,10-methylene-5,6,7,8-tetrahydrofolate + NH4(+)
- GcvH, Glycine cleavage system protein H (lipoate-binding) (COG0509): HS1_RS01205 (WP_066060355.1, 128 aa)
- Lpd, Dihydrolipoyl dehydrogenase (COG1249; EC 1.8.1.4): HS1_RS01655 (WP_066060430.1, 464 aa)
  N(6)-[(R)-dihydrolipoyl]-L-lysyl-[protein] + NAD(+) = N(6)-[(R)-lipoyl]-L-lysyl-[protein] + NADH + H(+)
